IMP biosynthesis via salvage pathway in Talaromyces amestolkiae

Class: Purine metabolism. Proteins placed by automatic annotation (unreviewed entries).

Other members. Genes: BHQ10_009651 (A0A364LCY2)
